Organism: Spirosoma telluris. Proteins placed by automatic annotation (unreviewed entries).

Sub-pathway: spermidine from putrescine
Step 1 of 1: spermidine synthase (EC 2.5.1.16). Genes: speE (HMF3257_10310, A0A327NKW8)
  S-adenosyl 3-(methylsulfanyl)propylamine + putrescine = S-methyl-5'-thioadenosine + spermidine + H(+) [RHEA:12721]

Pathway: spermidine biosynthesis (amine and polyamine biosynthesis) in Spirosoma telluris.
